# Quorum sensing - Proteiniborus sp. MB09-C3
KEGG pathway prom02024
Organism: Proteiniborus sp. MB09-C3 (Prokaryotes > Bacteria > Clostridia > Proteiniborus)
Derived from the reference map by orthology, which does not show that the pathway is active here.
Only part of this genome's gene assignments is listed here.
Class: Cellular Processes > Cellular community - prokaryotes

Interactions and regulation (reference wiring, genes placed by orthology)
* Key: -> activation, -| inhibition, => induced expression, =| repressed expression, --- binding, -+- dissociation, ..> indirect effect, -/- lost interaction, ... state change.
* QO263_00500 [spo0F] -> spo0A (phosphorylation)

Genes
* QO263_03410: branched-chain amino acid ABC transporter permease [K01998]
* QO263_04560: ABC transporter substrate-binding protein [K01999]
* QO263_00500: response regulator [K02490]
* secA (QO263_18245): preprotein translocase subunit SecA [K03070; EC 7.4.2.8]
* secE (QO263_05360): preprotein translocase subunit SecE [K03073]
* secG (QO263_09455): preprotein translocase subunit SecG [K03075]
* secY (QO263_05530): preprotein translocase subunit SecY [K03076]
* ffh (QO263_11790): signal recognition particle subunit SRP54 [K03106; EC 3.6.5.4]
* ftsY (QO263_11780): fused signal recognition particle receptor [K03110]
* yajC (QO263_11345): preprotein translocase subunit YajC [K03210]
* hfq (QO263_12320): host factor-I protein [K03666]
* QO263_10075: response regulator transcription factor [K07692]
* spo0A (QO263_12570): sporulation transcription factor Spo0A [K07699]
* QO263_10860: Crp/Fnr family transcriptional regulator [K10914]
* QO263_08990: ABC transporter permease [K15582]
* QO263_17635: ABC transporter ATP-binding protein [K15583]
